3,4-dihydroxybenzoate biosynthesis in Sphaerosporella brunnea

Class: Aromatic compound metabolism. Proteins placed by automatic annotation (unreviewed entries).

Sub-pathway: 3,4-dihydroxybenzoate from 3-dehydroquinate
Step 1 of 2: 3-dehydroquinate dehydratase (EC 4.2.1.10). Genes: qutE (FN846DRAFT_958916, A0A5J5EQ96)
  3-dehydroquinate = 3-dehydroshikimate + H2O [RHEA:21096]
